alpha-Linolenic acid metabolism - Weeksella virosa
KEGG pathway wvi00592
Organism: Weeksella virosa (Prokaryotes > Bacteria > Bacteroidota > Weeksella)
Derived from the reference map by orthology, which does not show that the pathway is active here.
Class: Metabolism > Lipid metabolism

Reactions:
3-Oxo-OPC8-CoA => OPC6-CoA. OPC6-CoA + Acetyl-CoA <=> CoA + 3-Oxo-OPC8-CoA (R07891, EC 2.3.1.16). Catalysed by acetyl-CoA acyltransferase: Weevi_0399.
3-Oxo-OPC6-CoA => OPC4-CoA. OPC4-CoA + Acetyl-CoA <=> CoA + 3-Oxo-OPC6-CoA (R07895, EC 2.3.1.16). Catalysed by acetyl-CoA acyltransferase: Weevi_0399.
3-Oxo-OPC4-CoA => (+)-7-Isojasmonic acid CoA. (+)-7-Isojasmonic acid CoA + Acetyl-CoA <=> CoA + 3-Oxo-OPC4-CoA (R07899, EC 2.3.1.16). Catalysed by acetyl-CoA acyltransferase: Weevi_0399.
